Organism: Brassica rapa
Source: MapMan bin assignment (PLAZA 5.0)

Genes assigned to this bin (2):
- BraA08t32532Z
- BraA09t40941Z

MapMan bin: Coenzyme metabolism > iron-sulfur cluster assembly machinery > cytosolic CIA system > transfer phase > assembly factor (CIA1)
Identifier: 7.11.3.2.1
Parent bin: Coenzyme metabolism > iron-sulfur cluster assembly machinery > cytosolic CIA system > transfer phase
